Organism: Lonicera japonica
Source: MapMan bin assignment (PLAZA 5.0)

Genes assigned to this bin (2):
- Lj3A1017T53
- Lj7A293T49

MapMan bin: Lipid metabolism > fatty acid biosynthesis > acetyl-CoA generation > plastidial pyruvate dehydrogenase complex > dihydrolipoamide acetyltransferase component E2
Identifier: 5.1.2.2.2
Parent bin: Lipid metabolism > fatty acid biosynthesis > acetyl-CoA generation > plastidial pyruvate dehydrogenase complex
